2-deoxy-D-ribose 1-phosphate degradation in Vagococcus zengguangii

Class: Carbohydrate degradation. Proteins placed by automatic annotation (unreviewed entries).

Sub-pathway: D-glyceraldehyde 3-phosphate and acetaldehyde from 2-deoxy-alpha-D-ribose 1-phosphate
Step 2 of 2: deoxyribose-phosphate aldolase (EC 4.1.2.4). Genes: deoC (FA707_09630, A0A4D7CUV1)
  2-deoxy-D-ribose 5-phosphate = D-glyceraldehyde 3-phosphate + acetaldehyde [RHEA:12821]
